One subsystem of Path2Models BMID000000141889, a genome-scale metabolic model of Leishmania braziliensis MHOM/BR/75/M2904: 12 reactions and 10 genes.
The model assigns no subsystems; reactions are grouped by the KEGG pathway of their KEGG reaction, so a group may be only a fragment of its pathway. Arrows are two-way because the pipeline did not curate directions.

1. alpha-D-Glucose 1-phosphate 1,6-phosphomutase, EC 5.4.2.10, 5.4.2.2, 5.4.2.5, 5.4.2.6, 5.4.2.8
   alpha-D-glucose 6-phosphate(2-) <-> alpha-D-glucose 1-phosphate(2-)  (intracellular)
   Genes: LBRM_21_0700

2. UTP:alpha-D-glucose-1-phosphate uridylyltransferase, EC 2.7.7.9
   H(+) + diphosphate(3-) + UDP-D-glucose(2-) <-> H(+) + UTP (3-) + alpha-D-glucose 1-phosphate(2-)  (intracellular)
   Genes: LBRM_18_1050

3. UTP:D-Tagatose 6-phosphate 1-phosphotransferase, EC 2.7.1.11
   2 H(+) + D-tagatose 1,6-bisphosphate + UDP <-> UTP (3-) + D-tagatofuranose 6-phosphate(2-)  (intracellular)
   Genes: LBRM_29_2480

4. ATP:D-tagatose-6-phosphate 1-phosphotransferase, EC 2.7.1.11, 2.7.1.144, 2.7.1.145, 2.7.1.56
   H(+) + D-tagatose 1,6-bisphosphate + ADP <-> ATP + D-tagatofuranose 6-phosphate(2-)  (intracellular)
   Genes: LBRM_29_2480

5. CTP:D-Tagatose 6-phosphate 1-phosphotransferase, EC 2.7.1.11
   2 H(+) + D-tagatose 1,6-bisphosphate + CDP <-> CTP(3-) + D-tagatofuranose 6-phosphate(2-)  (intracellular)
   Genes: LBRM_29_2480

6. ITP:D-Tagatose 6-phosphate 1-phosphotransferase, EC 2.7.1.11
   2 H(+) + D-tagatose 1,6-bisphosphate + IDP <-> ITP(3-) + D-tagatofuranose 6-phosphate(2-)  (intracellular)
   Genes: LBRM_29_2480

7. ATP:alpha-D-glucose 6-phosphotransferase, EC 2.7.1.1, 2.7.1.2
   H(+) + alpha-D-glucose 6-phosphate(2-) + ADP <-> ATP + alpha-D-glucose  (intracellular)
   Genes: LBRM_35_2550 or LBRM_21_0310

8. alpha-D-Glucose 6-phosphate phosphohydrolase, EC 3.1.3.9
   H2O + alpha-D-glucose 6-phosphate(2-) <-> phosphate + alpha-D-glucose  (intracellular)
   Genes: LBRM_21_0310 or LBRM_35_2550

9. Stachyose fructohydrolase, EC 3.2.1.26
   stachyose + H2O <-> beta-D-fructofuranose + manninotriose  (intracellular)
   Genes: LBRM_23_0980 or LBRM_23_0990 or LBRM_27_2550

10. Raffinose fructohydrolase, EC 3.2.1.26
   H2O + raffinose <-> melibiose + beta-D-fructofuranose  (intracellular)
   Genes: LBRM_23_0980 or LBRM_23_0990 or LBRM_27_2550

11. UDP-glucose 4-epimerase, EC 5.1.3.2
   UDP-D-glucose(2-) <-> UDP-alpha-D-galactose  (intracellular)
   Genes: LBRM_33_2590

12. ATP:D-galactose 1-phosphotransferase, EC 2.7.1.6
   H(+) + alpha-D-galactose 1-phosphate(2-) + ADP <-> ATP + D-galactopyranose  (intracellular)
   Genes: LBRM_34_2640

Subsystem: Galactose metabolism